Inositol phosphate metabolism in Saccharomyces cerevisiae S288C (part 2 of 3)
Subsystem of ecYeastGEM (ecModels, model), a genome-scale metabolic model of Saccharomyces cerevisiae S288C. It holds 371 reactions and 22 genes.

reaction | equation | compartment | EC | gene rule | PMID
PI 3-P phosphatase (1-18:0, 2-18:1), Golgi membrane (No1) | H2O [Golgi membrane] + 1-phosphatidyl-1D-myo-inositol 3-phosphate (1-18:0, 2-18:1) [Golgi membrane] + 3.3347e-07 prot_P32368 [cytoplasm] => phosphate [Golgi membrane] + 2 H+ [Golgi membrane] + 1-phosphatidyl-1D-myo-inositol (1-18:0, 2-18:1) [Golgi membrane] | several | - | SAC1 [YKL212W] | -
phosphatidylinositol 4-kinase (1-18:0, 2-18:1), Golgi membrane (No1) | H+ [Golgi membrane] + ATP [Golgi membrane] + 1-phosphatidyl-1D-myo-inositol (1-18:0, 2-18:1) [Golgi membrane] + 0.00010028 prot_P39104 [cytoplasm] + 0.00010028 prot_Q06389 [cytoplasm] => ADP [Golgi membrane] + 1-phosphatidyl-1D-myo-inositol 4-phosphate (1-18:0, 2-18:1) [Golgi membrane] | several | - | FRQ1 [YDR373W] and PIK1 [YNL267W] | -
PI 4-P phosphatase (1-18:0, 2-18:1), Golgi membrane (No1) | H2O [Golgi membrane] + 1-phosphatidyl-1D-myo-inositol 4-phosphate (1-18:0, 2-18:1) [Golgi membrane] + 3.3347e-07 prot_P32368 [cytoplasm] => phosphate [Golgi membrane] + 2 H+ [Golgi membrane] + 1-phosphatidyl-1D-myo-inositol (1-18:0, 2-18:1) [Golgi membrane] | several | - | SAC1 [YKL212W] | -
PI 3-P phosphatase (1-18:1, 2-18:1), Golgi membrane (No1) | H2O [Golgi membrane] + 1-phosphatidyl-1D-myo-inositol 3-phosphate (1-18:1, 2-18:1) [Golgi membrane] + 3.3347e-07 prot_P32368 [cytoplasm] => phosphate [Golgi membrane] + 2 H+ [Golgi membrane] + 1-phosphatidyl-1D-myo-inositol (1-18:1, 2-18:1) [Golgi membrane] | several | - | SAC1 [YKL212W] | -
phosphatidylinositol 4-kinase (1-18:1, 2-18:1), Golgi membrane (No1) | H+ [Golgi membrane] + ATP [Golgi membrane] + 1-phosphatidyl-1D-myo-inositol (1-18:1, 2-18:1) [Golgi membrane] + 0.00010028 prot_P39104 [cytoplasm] + 0.00010028 prot_Q06389 [cytoplasm] => ADP [Golgi membrane] + 1-phosphatidyl-1D-myo-inositol 4-phosphate (1-18:1, 2-18:1) [Golgi membrane] | several | - | FRQ1 [YDR373W] and PIK1 [YNL267W] | -
PI 4-P phosphatase (1-18:1, 2-18:1), Golgi membrane (No1) | H2O [Golgi membrane] + 1-phosphatidyl-1D-myo-inositol 4-phosphate (1-18:1, 2-18:1) [Golgi membrane] + 3.3347e-07 prot_P32368 [cytoplasm] => phosphate [Golgi membrane] + 2 H+ [Golgi membrane] + 1-phosphatidyl-1D-myo-inositol (1-18:1, 2-18:1) [Golgi membrane] | several | - | SAC1 [YKL212W] | -
PI 3,5-P2 phosphatase (1-16:0, 2-16:1), cell envelope (arm) | H2O + 1-phosphatidyl-1D-myo-inositol 3,5-bisphosphate (1-16:0, 2-16:1) => pmet_r_3176 | cell envelope | - | INP52 [YNL106C] or INP53 [YOR109W] | -
PI 3,5-P2 phosphatase (1-16:0, 2-16:1), cell envelope (No1) | 2.5253e-05 prot_P50942 [cytoplasm] + pmet_r_3176 [cell envelope] => 2 H+ [cell envelope] + 1-phosphatidyl-1D-myo-inositol 3-phosphate (1-16:0, 2-16:1) [cell envelope] + phosphate [cell envelope] | several | - | INP52 [YNL106C] | -
PI 3-P phosphatase (1-16:0, 2-16:1), cell envelope (arm) | H2O + 1-phosphatidyl-1D-myo-inositol 3-phosphate (1-16:0, 2-16:1) => pmet_r_3112 | cell envelope | - | INP52 [YNL106C] or INP53 [YOR109W] | -
PI 3-P phosphatase (1-16:0, 2-16:1), cell envelope (No1) | pmet_r_3112 [cell envelope] + 2.5253e-05 prot_P50942 [cytoplasm] => 2 H+ [cell envelope] + 1-phosphatidyl-1D-myo-inositol (1-16:0, 2-16:1) [cell envelope] + phosphate [cell envelope] | several | - | INP52 [YNL106C] | -
phosphatidylinositol 4-kinase (1-16:0, 2-16:1), cell envelope (arm) | H+ + ATP + 1-phosphatidyl-1D-myo-inositol (1-16:0, 2-16:1) => pmet_r_2820 | cell envelope | - | LSB6 [YJL100W] or STT4 [YLR305C] | -
phosphatidylinositol 4-kinase (1-16:0, 2-16:1), cell envelope (No1) | pmet_r_2820 [cell envelope] + 0.00010028 prot_P42951 [cytoplasm] => ADP [cell envelope] + 1-phosphatidyl-1D-myo-inositol 4-phosphate (1-16:0, 2-16:1) [cell envelope] | several | - | LSB6 [YJL100W] | -
PI 4-P 5-kinase (1-16:0, 2-16:1), cell envelope (No1) | H+ [cell envelope] + ATP [cell envelope] + 1-phosphatidyl-1D-myo-inositol 4-phosphate (1-16:0, 2-16:1) [cell envelope] + 0.00015525 prot_P38994 [cytoplasm] => ADP [cell envelope] + 1-phosphatidyl-1D-myo-inositol 4,5-bisphosphate (1-16:0, 2-16:1) [cell envelope] | several | - | MSS4 [YDR208W] | -
PI 4,5-P2 phosphatase (1-16:0, 2-16:1), cell envelope (arm) | 1-phosphatidyl-1D-myo-inositol 4,5-bisphosphate (1-16:0, 2-16:1) + H2O => pmet_r_3192 | cell envelope | - | INP51 [YIL002C] or INP52 [YNL106C] or INP53 [YOR109W] | -
PI 4,5-P2 phosphatase (1-16:0, 2-16:1), cell envelope (No1) | pmet_r_3192 [cell envelope] + 2.5253e-05 prot_P40559 [cytoplasm] => 2 H+ [cell envelope] + 1-phosphatidyl-1D-myo-inositol 4-phosphate (1-16:0, 2-16:1) [cell envelope] + phosphate [cell envelope] | several | - | INP51 [YIL002C] | -
PI 4-P phosphatase (1-16:0, 2-16:1), cell envelope (arm) | 1-phosphatidyl-1D-myo-inositol 4-phosphate (1-16:0, 2-16:1) + H2O => pmet_r_3144 | cell envelope | - | INP52 [YNL106C] or INP53 [YOR109W] | -
PI 4-P phosphatase (1-16:0, 2-16:1), cell envelope (No1) | 2.5253e-05 prot_P50942 [cytoplasm] + pmet_r_3144 [cell envelope] => 2 H+ [cell envelope] + 1-phosphatidyl-1D-myo-inositol (1-16:0, 2-16:1) [cell envelope] + phosphate [cell envelope] | several | - | INP52 [YNL106C] | -
PI 4-P phosphatase (1-16:0, 2-16:1), cell envelope (No2) | 2.5253e-05 prot_Q12271 [cytoplasm] + pmet_r_3144 [cell envelope] => 2 H+ [cell envelope] + 1-phosphatidyl-1D-myo-inositol (1-16:0, 2-16:1) [cell envelope] + phosphate [cell envelope] | several | - | INP53 [YOR109W] | -
PI 4,5-P2 phosphatase (1-16:0, 2-16:1), cell envelope (No2) | 2.5253e-05 prot_P50942 [cytoplasm] + pmet_r_3192 [cell envelope] => 2 H+ [cell envelope] + 1-phosphatidyl-1D-myo-inositol 4-phosphate (1-16:0, 2-16:1) [cell envelope] + phosphate [cell envelope] | several | - | INP52 [YNL106C] | -
PI 4,5-P2 phosphatase (1-16:0, 2-16:1), cell envelope (No3) | 2.5253e-05 prot_Q12271 [cytoplasm] + pmet_r_3192 [cell envelope] => 2 H+ [cell envelope] + 1-phosphatidyl-1D-myo-inositol 4-phosphate (1-16:0, 2-16:1) [cell envelope] + phosphate [cell envelope] | several | - | INP53 [YOR109W] | -
phosphatidylinositol 4-kinase (1-16:0, 2-16:1), cell envelope (No2) | pmet_r_2820 [cell envelope] + 0.00010028 prot_P37297 [cytoplasm] => ADP [cell envelope] + 1-phosphatidyl-1D-myo-inositol 4-phosphate (1-16:0, 2-16:1) [cell envelope] | several | - | STT4 [YLR305C] | -
PI 3-P phosphatase (1-16:0, 2-16:1), cell envelope (No2) | pmet_r_3112 [cell envelope] + 2.5253e-05 prot_Q12271 [cytoplasm] => 2 H+ [cell envelope] + 1-phosphatidyl-1D-myo-inositol (1-16:0, 2-16:1) [cell envelope] + phosphate [cell envelope] | several | - | INP53 [YOR109W] | -
PI 3,5-P2 phosphatase (1-16:0, 2-16:1), cell envelope (No2) | 2.5253e-05 prot_Q12271 [cytoplasm] + pmet_r_3176 [cell envelope] => 2 H+ [cell envelope] + 1-phosphatidyl-1D-myo-inositol 3-phosphate (1-16:0, 2-16:1) [cell envelope] + phosphate [cell envelope] | several | - | INP53 [YOR109W] | -
PI 3,5-P2 phosphatase (1-16:1, 2-16:1), cell envelope (arm) | H2O + 1-phosphatidyl-1D-myo-inositol 3,5-bisphosphate (1-16:1, 2-16:1) => pmet_r_3177 | cell envelope | - | INP52 [YNL106C] or INP53 [YOR109W] | -
PI 3,5-P2 phosphatase (1-16:1, 2-16:1), cell envelope (No1) | 2.5253e-05 prot_P50942 [cytoplasm] + pmet_r_3177 [cell envelope] => 2 H+ [cell envelope] + phosphate [cell envelope] + 1-phosphatidyl-1D-myo-inositol 3-phosphate (1-16:1, 2-16:1) [cell envelope] | several | - | INP52 [YNL106C] | -
PI 3-P phosphatase (1-16:1, 2-16:1), cell envelope (arm) | H2O + 1-phosphatidyl-1D-myo-inositol 3-phosphate (1-16:1, 2-16:1) => pmet_r_3113 | cell envelope | - | INP52 [YNL106C] or INP53 [YOR109W] | -
PI 3-P phosphatase (1-16:1, 2-16:1), cell envelope (No1) | 2.5253e-05 prot_P50942 [cytoplasm] + pmet_r_3113 [cell envelope] => 2 H+ [cell envelope] + 1-phosphatidyl-1D-myo-inositol (1-16:1, 2-16:1) [cell envelope] + phosphate [cell envelope] | several | - | INP52 [YNL106C] | -
phosphatidylinositol 4-kinase (1-16:1, 2-16:1), cell envelope (arm) | H+ + ATP + 1-phosphatidyl-1D-myo-inositol (1-16:1, 2-16:1) => pmet_r_2821 | cell envelope | - | LSB6 [YJL100W] or STT4 [YLR305C] | -
phosphatidylinositol 4-kinase (1-16:1, 2-16:1), cell envelope (No1) | 0.00010028 prot_P42951 [cytoplasm] + pmet_r_2821 [cell envelope] => ADP [cell envelope] + 1-phosphatidyl-1D-myo-inositol 4-phosphate (1-16:1, 2-16:1) [cell envelope] | several | - | LSB6 [YJL100W] | -
PI 4-P 5-kinase (1-16:1, 2-16:1), cell envelope (No1) | H+ [cell envelope] + ATP [cell envelope] + 1-phosphatidyl-1D-myo-inositol 4-phosphate (1-16:1, 2-16:1) [cell envelope] + 0.00015525 prot_P38994 [cytoplasm] => ADP [cell envelope] + 1-phosphatidyl-1D-myo-inositol 4,5-bisphosphate (1-16:1, 2-16:1) [cell envelope] | several | - | MSS4 [YDR208W] | -
PI 4,5-P2 phosphatase (1-16:1, 2-16:1), cell envelope (arm) | 1-phosphatidyl-1D-myo-inositol 4,5-bisphosphate (1-16:1, 2-16:1) + H2O => pmet_r_3193 | cell envelope | - | INP51 [YIL002C] or INP52 [YNL106C] or INP53 [YOR109W] | -
PI 4,5-P2 phosphatase (1-16:1, 2-16:1), cell envelope (No1) | 2.5253e-05 prot_P40559 [cytoplasm] + pmet_r_3193 [cell envelope] => 2 H+ [cell envelope] + 1-phosphatidyl-1D-myo-inositol 4-phosphate (1-16:1, 2-16:1) [cell envelope] + phosphate [cell envelope] | several | - | INP51 [YIL002C] | -
PI 4-P phosphatase (1-16:1, 2-16:1), cell envelope (arm) | 1-phosphatidyl-1D-myo-inositol 4-phosphate (1-16:1, 2-16:1) + H2O => pmet_r_3145 | cell envelope | - | INP52 [YNL106C] or INP53 [YOR109W] | -
PI 4-P phosphatase (1-16:1, 2-16:1), cell envelope (No1) | 2.5253e-05 prot_P50942 [cytoplasm] + pmet_r_3145 [cell envelope] => 2 H+ [cell envelope] + 1-phosphatidyl-1D-myo-inositol (1-16:1, 2-16:1) [cell envelope] + phosphate [cell envelope] | several | - | INP52 [YNL106C] | -
PI 4-P phosphatase (1-16:1, 2-16:1), cell envelope (No2) | 2.5253e-05 prot_Q12271 [cytoplasm] + pmet_r_3145 [cell envelope] => 2 H+ [cell envelope] + 1-phosphatidyl-1D-myo-inositol (1-16:1, 2-16:1) [cell envelope] + phosphate [cell envelope] | several | - | INP53 [YOR109W] | -
PI 4,5-P2 phosphatase (1-16:1, 2-16:1), cell envelope (No2) | 2.5253e-05 prot_P50942 [cytoplasm] + pmet_r_3193 [cell envelope] => 2 H+ [cell envelope] + 1-phosphatidyl-1D-myo-inositol 4-phosphate (1-16:1, 2-16:1) [cell envelope] + phosphate [cell envelope] | several | - | INP52 [YNL106C] | -
PI 4,5-P2 phosphatase (1-16:1, 2-16:1), cell envelope (No3) | 2.5253e-05 prot_Q12271 [cytoplasm] + pmet_r_3193 [cell envelope] => 2 H+ [cell envelope] + 1-phosphatidyl-1D-myo-inositol 4-phosphate (1-16:1, 2-16:1) [cell envelope] + phosphate [cell envelope] | several | - | INP53 [YOR109W] | -
phosphatidylinositol 4-kinase (1-16:1, 2-16:1), cell envelope (No2) | 0.00010028 prot_P37297 [cytoplasm] + pmet_r_2821 [cell envelope] => ADP [cell envelope] + 1-phosphatidyl-1D-myo-inositol 4-phosphate (1-16:1, 2-16:1) [cell envelope] | several | - | STT4 [YLR305C] | -
PI 3-P phosphatase (1-16:1, 2-16:1), cell envelope (No2) | 2.5253e-05 prot_Q12271 [cytoplasm] + pmet_r_3113 [cell envelope] => 2 H+ [cell envelope] + 1-phosphatidyl-1D-myo-inositol (1-16:1, 2-16:1) [cell envelope] + phosphate [cell envelope] | several | - | INP53 [YOR109W] | -
PI 3,5-P2 phosphatase (1-16:1, 2-16:1), cell envelope (No2) | 2.5253e-05 prot_Q12271 [cytoplasm] + pmet_r_3177 [cell envelope] => 2 H+ [cell envelope] + phosphate [cell envelope] + 1-phosphatidyl-1D-myo-inositol 3-phosphate (1-16:1, 2-16:1) [cell envelope] | several | - | INP53 [YOR109W] | -
PI 3,5-P2 phosphatase (1-18:0, 2-16:1), cell envelope (arm) | H2O + 1-phosphatidyl-1D-myo-inositol 3,5-bisphosphate (1-18:0, 2-16:1) => pmet_r_3178 | cell envelope | - | INP52 [YNL106C] or INP53 [YOR109W] | -
PI 3,5-P2 phosphatase (1-18:0, 2-16:1), cell envelope (No1) | 2.5253e-05 prot_P50942 [cytoplasm] + pmet_r_3178 [cell envelope] => 2 H+ [cell envelope] + phosphate [cell envelope] + 1-phosphatidyl-1D-myo-inositol 3-phosphate (1-18:0, 2-16:1) [cell envelope] | several | - | INP52 [YNL106C] | -
PI 3-P phosphatase (1-18:0, 2-16:1), cell envelope (arm) | H2O + 1-phosphatidyl-1D-myo-inositol 3-phosphate (1-18:0, 2-16:1) => pmet_r_3114 | cell envelope | - | INP52 [YNL106C] or INP53 [YOR109W] | -
PI 3-P phosphatase (1-18:0, 2-16:1), cell envelope (No1) | 2.5253e-05 prot_P50942 [cytoplasm] + pmet_r_3114 [cell envelope] => 2 H+ [cell envelope] + 1-phosphatidyl-1D-myo-inositol (1-18:0, 2-16:1) [cell envelope] + phosphate [cell envelope] | several | - | INP52 [YNL106C] | -
phosphatidylinositol 4-kinase (1-18:0, 2-16:1), cell envelope (arm) | H+ + ATP + 1-phosphatidyl-1D-myo-inositol (1-18:0, 2-16:1) => pmet_r_2822 | cell envelope | - | LSB6 [YJL100W] or STT4 [YLR305C] | -
phosphatidylinositol 4-kinase (1-18:0, 2-16:1), cell envelope (No1) | 0.00010028 prot_P42951 [cytoplasm] + pmet_r_2822 [cell envelope] => ADP [cell envelope] + 1-phosphatidyl-1D-myo-inositol 4-phosphate (1-18:0, 2-16:1) [cell envelope] | several | - | LSB6 [YJL100W] | -
PI 4-P 5-kinase (1-18:0, 2-16:1), cell envelope (No1) | H+ [cell envelope] + ATP [cell envelope] + 1-phosphatidyl-1D-myo-inositol 4-phosphate (1-18:0, 2-16:1) [cell envelope] + 0.00015525 prot_P38994 [cytoplasm] => ADP [cell envelope] + 1-phosphatidyl-1D-myo-inositol 4,5-bisphosphate (1-18:0, 2-16:1) [cell envelope] | several | - | MSS4 [YDR208W] | -
PI 4,5-P2 phosphatase (1-18:0, 2-16:1), cell envelope (arm) | 1-phosphatidyl-1D-myo-inositol 4,5-bisphosphate (1-18:0, 2-16:1) + H2O => pmet_r_3194 | cell envelope | - | INP51 [YIL002C] or INP52 [YNL106C] or INP53 [YOR109W] | -
PI 4,5-P2 phosphatase (1-18:0, 2-16:1), cell envelope (No1) | 2.5253e-05 prot_P40559 [cytoplasm] + pmet_r_3194 [cell envelope] => 2 H+ [cell envelope] + 1-phosphatidyl-1D-myo-inositol 4-phosphate (1-18:0, 2-16:1) [cell envelope] + phosphate [cell envelope] | several | - | INP51 [YIL002C] | -
PI 4-P phosphatase (1-18:0, 2-16:1), cell envelope (arm) | 1-phosphatidyl-1D-myo-inositol 4-phosphate (1-18:0, 2-16:1) + H2O => pmet_r_3146 | cell envelope | - | INP52 [YNL106C] or INP53 [YOR109W] | -
PI 4-P phosphatase (1-18:0, 2-16:1), cell envelope (No1) | 2.5253e-05 prot_P50942 [cytoplasm] + pmet_r_3146 [cell envelope] => 2 H+ [cell envelope] + 1-phosphatidyl-1D-myo-inositol (1-18:0, 2-16:1) [cell envelope] + phosphate [cell envelope] | several | - | INP52 [YNL106C] | -
PI 4-P phosphatase (1-18:0, 2-16:1), cell envelope (No2) | 2.5253e-05 prot_Q12271 [cytoplasm] + pmet_r_3146 [cell envelope] => 2 H+ [cell envelope] + 1-phosphatidyl-1D-myo-inositol (1-18:0, 2-16:1) [cell envelope] + phosphate [cell envelope] | several | - | INP53 [YOR109W] | -
PI 4,5-P2 phosphatase (1-18:0, 2-16:1), cell envelope (No2) | 2.5253e-05 prot_P50942 [cytoplasm] + pmet_r_3194 [cell envelope] => 2 H+ [cell envelope] + 1-phosphatidyl-1D-myo-inositol 4-phosphate (1-18:0, 2-16:1) [cell envelope] + phosphate [cell envelope] | several | - | INP52 [YNL106C] | -
PI 4,5-P2 phosphatase (1-18:0, 2-16:1), cell envelope (No3) | 2.5253e-05 prot_Q12271 [cytoplasm] + pmet_r_3194 [cell envelope] => 2 H+ [cell envelope] + 1-phosphatidyl-1D-myo-inositol 4-phosphate (1-18:0, 2-16:1) [cell envelope] + phosphate [cell envelope] | several | - | INP53 [YOR109W] | -
phosphatidylinositol 4-kinase (1-18:0, 2-16:1), cell envelope (No2) | 0.00010028 prot_P37297 [cytoplasm] + pmet_r_2822 [cell envelope] => ADP [cell envelope] + 1-phosphatidyl-1D-myo-inositol 4-phosphate (1-18:0, 2-16:1) [cell envelope] | several | - | STT4 [YLR305C] | -
PI 3-P phosphatase (1-18:0, 2-16:1), cell envelope (No2) | 2.5253e-05 prot_Q12271 [cytoplasm] + pmet_r_3114 [cell envelope] => 2 H+ [cell envelope] + 1-phosphatidyl-1D-myo-inositol (1-18:0, 2-16:1) [cell envelope] + phosphate [cell envelope] | several | - | INP53 [YOR109W] | -
PI 3,5-P2 phosphatase (1-18:0, 2-16:1), cell envelope (No2) | 2.5253e-05 prot_Q12271 [cytoplasm] + pmet_r_3178 [cell envelope] => 2 H+ [cell envelope] + phosphate [cell envelope] + 1-phosphatidyl-1D-myo-inositol 3-phosphate (1-18:0, 2-16:1) [cell envelope] | several | - | INP53 [YOR109W] | -
PI 3,5-P2 phosphatase (1-18:1, 2-16:1), cell envelope (arm) | H2O + 1-phosphatidyl-1D-myo-inositol 3,5-bisphosphate (1-18:1, 2-16:1) => pmet_r_3179 | cell envelope | - | INP52 [YNL106C] or INP53 [YOR109W] | -
PI 3,5-P2 phosphatase (1-18:1, 2-16:1), cell envelope (No1) | 2.5253e-05 prot_P50942 [cytoplasm] + pmet_r_3179 [cell envelope] => 2 H+ [cell envelope] + phosphate [cell envelope] + 1-phosphatidyl-1D-myo-inositol 3-phosphate (1-18:1, 2-16:1) [cell envelope] | several | - | INP52 [YNL106C] | -
PI 3-P phosphatase (1-18:1, 2-16:1), cell envelope (arm) | H2O + 1-phosphatidyl-1D-myo-inositol 3-phosphate (1-18:1, 2-16:1) => pmet_r_3115 | cell envelope | - | INP52 [YNL106C] or INP53 [YOR109W] | -
PI 3-P phosphatase (1-18:1, 2-16:1), cell envelope (No1) | 2.5253e-05 prot_P50942 [cytoplasm] + pmet_r_3115 [cell envelope] => 2 H+ [cell envelope] + 1-phosphatidyl-1D-myo-inositol (1-18:1, 2-16:1) [cell envelope] + phosphate [cell envelope] | several | - | INP52 [YNL106C] | -
phosphatidylinositol 4-kinase (1-18:1, 2-16:1), cell envelope (arm) | H+ + ATP + 1-phosphatidyl-1D-myo-inositol (1-18:1, 2-16:1) => pmet_r_2823 | cell envelope | - | LSB6 [YJL100W] or STT4 [YLR305C] | -
phosphatidylinositol 4-kinase (1-18:1, 2-16:1), cell envelope (No1) | 0.00010028 prot_P42951 [cytoplasm] + pmet_r_2823 [cell envelope] => ADP [cell envelope] + 1-phosphatidyl-1D-myo-inositol 4-phosphate (1-18:1, 2-16:1) [cell envelope] | several | - | LSB6 [YJL100W] | -
PI 4-P 5-kinase (1-18:1, 2-16:1), cell envelope (No1) | H+ [cell envelope] + ATP [cell envelope] + 1-phosphatidyl-1D-myo-inositol 4-phosphate (1-18:1, 2-16:1) [cell envelope] + 0.00015525 prot_P38994 [cytoplasm] => ADP [cell envelope] + 1-phosphatidyl-1D-myo-inositol 4,5-bisphosphate (1-18:1, 2-16:1) [cell envelope] | several | - | MSS4 [YDR208W] | -
PI 4,5-P2 phosphatase (1-18:1, 2-16:1), cell envelope (arm) | 1-phosphatidyl-1D-myo-inositol 4,5-bisphosphate (1-18:1, 2-16:1) + H2O => pmet_r_3195 | cell envelope | - | INP51 [YIL002C] or INP52 [YNL106C] or INP53 [YOR109W] | -
PI 4,5-P2 phosphatase (1-18:1, 2-16:1), cell envelope (No1) | 2.5253e-05 prot_P40559 [cytoplasm] + pmet_r_3195 [cell envelope] => 2 H+ [cell envelope] + 1-phosphatidyl-1D-myo-inositol 4-phosphate (1-18:1, 2-16:1) [cell envelope] + phosphate [cell envelope] | several | - | INP51 [YIL002C] | -
PI 4-P phosphatase (1-18:1, 2-16:1), cell envelope (arm) | 1-phosphatidyl-1D-myo-inositol 4-phosphate (1-18:1, 2-16:1) + H2O => pmet_r_3147 | cell envelope | - | INP52 [YNL106C] or INP53 [YOR109W] | -
PI 4-P phosphatase (1-18:1, 2-16:1), cell envelope (No1) | 2.5253e-05 prot_P50942 [cytoplasm] + pmet_r_3147 [cell envelope] => 2 H+ [cell envelope] + 1-phosphatidyl-1D-myo-inositol (1-18:1, 2-16:1) [cell envelope] + phosphate [cell envelope] | several | - | INP52 [YNL106C] | -
PI 4-P phosphatase (1-18:1, 2-16:1), cell envelope (No2) | 2.5253e-05 prot_Q12271 [cytoplasm] + pmet_r_3147 [cell envelope] => 2 H+ [cell envelope] + 1-phosphatidyl-1D-myo-inositol (1-18:1, 2-16:1) [cell envelope] + phosphate [cell envelope] | several | - | INP53 [YOR109W] | -
PI 4,5-P2 phosphatase (1-18:1, 2-16:1), cell envelope (No2) | 2.5253e-05 prot_P50942 [cytoplasm] + pmet_r_3195 [cell envelope] => 2 H+ [cell envelope] + 1-phosphatidyl-1D-myo-inositol 4-phosphate (1-18:1, 2-16:1) [cell envelope] + phosphate [cell envelope] | several | - | INP52 [YNL106C] | -
PI 4,5-P2 phosphatase (1-18:1, 2-16:1), cell envelope (No3) | 2.5253e-05 prot_Q12271 [cytoplasm] + pmet_r_3195 [cell envelope] => 2 H+ [cell envelope] + 1-phosphatidyl-1D-myo-inositol 4-phosphate (1-18:1, 2-16:1) [cell envelope] + phosphate [cell envelope] | several | - | INP53 [YOR109W] | -
phosphatidylinositol 4-kinase (1-18:1, 2-16:1), cell envelope (No2) | 0.00010028 prot_P37297 [cytoplasm] + pmet_r_2823 [cell envelope] => ADP [cell envelope] + 1-phosphatidyl-1D-myo-inositol 4-phosphate (1-18:1, 2-16:1) [cell envelope] | several | - | STT4 [YLR305C] | -
PI 3-P phosphatase (1-18:1, 2-16:1), cell envelope (No2) | 2.5253e-05 prot_Q12271 [cytoplasm] + pmet_r_3115 [cell envelope] => 2 H+ [cell envelope] + 1-phosphatidyl-1D-myo-inositol (1-18:1, 2-16:1) [cell envelope] + phosphate [cell envelope] | several | - | INP53 [YOR109W] | -
PI 3,5-P2 phosphatase (1-18:1, 2-16:1), cell envelope (No2) | 2.5253e-05 prot_Q12271 [cytoplasm] + pmet_r_3179 [cell envelope] => 2 H+ [cell envelope] + phosphate [cell envelope] + 1-phosphatidyl-1D-myo-inositol 3-phosphate (1-18:1, 2-16:1) [cell envelope] | several | - | INP53 [YOR109W] | -
PI 3,5-P2 phosphatase (1-16:0, 2-18:1), cell envelope (arm) | H2O + 1-phosphatidyl-1D-myo-inositol 3,5-bisphosphate (1-16:0, 2-18:1) => pmet_r_3180 | cell envelope | - | INP52 [YNL106C] or INP53 [YOR109W] | -
PI 3,5-P2 phosphatase (1-16:0, 2-18:1), cell envelope (No1) | 2.5253e-05 prot_P50942 [cytoplasm] + pmet_r_3180 [cell envelope] => 2 H+ [cell envelope] + phosphate [cell envelope] + 1-phosphatidyl-1D-myo-inositol 3-phosphate (1-16:0, 2-18:1) [cell envelope] | several | - | INP52 [YNL106C] | -
PI 3-P phosphatase (1-16:0, 2-18:1), cell envelope (arm) | H2O + 1-phosphatidyl-1D-myo-inositol 3-phosphate (1-16:0, 2-18:1) => pmet_r_3116 | cell envelope | - | INP52 [YNL106C] or INP53 [YOR109W] | -
PI 3-P phosphatase (1-16:0, 2-18:1), cell envelope (No1) | 2.5253e-05 prot_P50942 [cytoplasm] + pmet_r_3116 [cell envelope] => 2 H+ [cell envelope] + 1-phosphatidyl-1D-myo-inositol (1-16:0, 2-18:1) [cell envelope] + phosphate [cell envelope] | several | - | INP52 [YNL106C] | -
phosphatidylinositol 4-kinase (1-16:0, 2-18:1), cell envelope (arm) | H+ + ATP + 1-phosphatidyl-1D-myo-inositol (1-16:0, 2-18:1) => pmet_r_2824 | cell envelope | - | LSB6 [YJL100W] or STT4 [YLR305C] | -
phosphatidylinositol 4-kinase (1-16:0, 2-18:1), cell envelope (No1) | 0.00010028 prot_P42951 [cytoplasm] + pmet_r_2824 [cell envelope] => ADP [cell envelope] + 1-phosphatidyl-1D-myo-inositol 4-phosphate (1-16:0, 2-18:1) [cell envelope] | several | - | LSB6 [YJL100W] | -
PI 4-P 5-kinase (1-16:0, 2-18:1), cell envelope (No1) | H+ [cell envelope] + ATP [cell envelope] + 1-phosphatidyl-1D-myo-inositol 4-phosphate (1-16:0, 2-18:1) [cell envelope] + 0.00015525 prot_P38994 [cytoplasm] => ADP [cell envelope] + 1-phosphatidyl-1D-myo-inositol 4,5-bisphosphate (1-16:0, 2-18:1) [cell envelope] | several | - | MSS4 [YDR208W] | -
PI 4,5-P2 phosphatase (1-16:0, 2-18:1), cell envelope (arm) | 1-phosphatidyl-1D-myo-inositol 4,5-bisphosphate (1-16:0, 2-18:1) + H2O => pmet_r_3196 | cell envelope | - | INP51 [YIL002C] or INP52 [YNL106C] or INP53 [YOR109W] | -
PI 4,5-P2 phosphatase (1-16:0, 2-18:1), cell envelope (No1) | 2.5253e-05 prot_P40559 [cytoplasm] + pmet_r_3196 [cell envelope] => 2 H+ [cell envelope] + 1-phosphatidyl-1D-myo-inositol 4-phosphate (1-16:0, 2-18:1) [cell envelope] + phosphate [cell envelope] | several | - | INP51 [YIL002C] | -
PI 4-P phosphatase (1-16:0, 2-18:1), cell envelope (arm) | 1-phosphatidyl-1D-myo-inositol 4-phosphate (1-16:0, 2-18:1) + H2O => pmet_r_3148 | cell envelope | - | INP52 [YNL106C] or INP53 [YOR109W] | -
PI 4-P phosphatase (1-16:0, 2-18:1), cell envelope (No1) | 2.5253e-05 prot_P50942 [cytoplasm] + pmet_r_3148 [cell envelope] => 2 H+ [cell envelope] + 1-phosphatidyl-1D-myo-inositol (1-16:0, 2-18:1) [cell envelope] + phosphate [cell envelope] | several | - | INP52 [YNL106C] | -
PI 4-P phosphatase (1-16:0, 2-18:1), cell envelope (No2) | 2.5253e-05 prot_Q12271 [cytoplasm] + pmet_r_3148 [cell envelope] => 2 H+ [cell envelope] + 1-phosphatidyl-1D-myo-inositol (1-16:0, 2-18:1) [cell envelope] + phosphate [cell envelope] | several | - | INP53 [YOR109W] | -
PI 4,5-P2 phosphatase (1-16:0, 2-18:1), cell envelope (No2) | 2.5253e-05 prot_P50942 [cytoplasm] + pmet_r_3196 [cell envelope] => 2 H+ [cell envelope] + 1-phosphatidyl-1D-myo-inositol 4-phosphate (1-16:0, 2-18:1) [cell envelope] + phosphate [cell envelope] | several | - | INP52 [YNL106C] | -
PI 4,5-P2 phosphatase (1-16:0, 2-18:1), cell envelope (No3) | 2.5253e-05 prot_Q12271 [cytoplasm] + pmet_r_3196 [cell envelope] => 2 H+ [cell envelope] + 1-phosphatidyl-1D-myo-inositol 4-phosphate (1-16:0, 2-18:1) [cell envelope] + phosphate [cell envelope] | several | - | INP53 [YOR109W] | -
phosphatidylinositol 4-kinase (1-16:0, 2-18:1), cell envelope (No2) | 0.00010028 prot_P37297 [cytoplasm] + pmet_r_2824 [cell envelope] => ADP [cell envelope] + 1-phosphatidyl-1D-myo-inositol 4-phosphate (1-16:0, 2-18:1) [cell envelope] | several | - | STT4 [YLR305C] | -
PI 3-P phosphatase (1-16:0, 2-18:1), cell envelope (No2) | 2.5253e-05 prot_Q12271 [cytoplasm] + pmet_r_3116 [cell envelope] => 2 H+ [cell envelope] + 1-phosphatidyl-1D-myo-inositol (1-16:0, 2-18:1) [cell envelope] + phosphate [cell envelope] | several | - | INP53 [YOR109W] | -
PI 3,5-P2 phosphatase (1-16:0, 2-18:1), cell envelope (No2) | 2.5253e-05 prot_Q12271 [cytoplasm] + pmet_r_3180 [cell envelope] => 2 H+ [cell envelope] + phosphate [cell envelope] + 1-phosphatidyl-1D-myo-inositol 3-phosphate (1-16:0, 2-18:1) [cell envelope] | several | - | INP53 [YOR109W] | -
PI 3,5-P2 phosphatase (1-16:1, 2-18:1), cell envelope (arm) | H2O + 1-phosphatidyl-1D-myo-inositol 3,5-bisphosphate (1-16:1, 2-18:1) => pmet_r_3181 | cell envelope | - | INP52 [YNL106C] or INP53 [YOR109W] | -
PI 3,5-P2 phosphatase (1-16:1, 2-18:1), cell envelope (No1) | 2.5253e-05 prot_P50942 [cytoplasm] + pmet_r_3181 [cell envelope] => 2 H+ [cell envelope] + phosphate [cell envelope] + 1-phosphatidyl-1D-myo-inositol 3-phosphate (1-16:1, 2-18:1) [cell envelope] | several | - | INP52 [YNL106C] | -
PI 3-P phosphatase (1-16:1, 2-18:1), cell envelope (arm) | H2O + 1-phosphatidyl-1D-myo-inositol 3-phosphate (1-16:1, 2-18:1) => pmet_r_3117 | cell envelope | - | INP52 [YNL106C] or INP53 [YOR109W] | -
PI 3-P phosphatase (1-16:1, 2-18:1), cell envelope (No1) | 2.5253e-05 prot_P50942 [cytoplasm] + pmet_r_3117 [cell envelope] => 2 H+ [cell envelope] + 1-phosphatidyl-1D-myo-inositol (1-16:1, 2-18:1) [cell envelope] + phosphate [cell envelope] | several | - | INP52 [YNL106C] | -
phosphatidylinositol 4-kinase (1-16:1, 2-18:1), cell envelope (arm) | H+ + ATP + 1-phosphatidyl-1D-myo-inositol (1-16:1, 2-18:1) => pmet_r_2825 | cell envelope | - | LSB6 [YJL100W] or STT4 [YLR305C] | -
phosphatidylinositol 4-kinase (1-16:1, 2-18:1), cell envelope (No1) | 0.00010028 prot_P42951 [cytoplasm] + pmet_r_2825 [cell envelope] => ADP [cell envelope] + 1-phosphatidyl-1D-myo-inositol 4-phosphate (1-16:1, 2-18:1) [cell envelope] | several | - | LSB6 [YJL100W] | -
PI 4-P 5-kinase (1-16:1, 2-18:1), cell envelope (No1) | H+ [cell envelope] + ATP [cell envelope] + 1-phosphatidyl-1D-myo-inositol 4-phosphate (1-16:1, 2-18:1) [cell envelope] + 0.00015525 prot_P38994 [cytoplasm] => ADP [cell envelope] + 1-phosphatidyl-1D-myo-inositol 4,5-bisphosphate (1-16:1, 2-18:1) [cell envelope] | several | - | MSS4 [YDR208W] | -
PI 4,5-P2 phosphatase (1-16:1, 2-18:1), cell envelope (arm) | 1-phosphatidyl-1D-myo-inositol 4,5-bisphosphate (1-16:1, 2-18:1) + H2O => pmet_r_3197 | cell envelope | - | INP51 [YIL002C] or INP52 [YNL106C] or INP53 [YOR109W] | -
PI 4,5-P2 phosphatase (1-16:1, 2-18:1), cell envelope (No1) | 2.5253e-05 prot_P40559 [cytoplasm] + pmet_r_3197 [cell envelope] => 2 H+ [cell envelope] + 1-phosphatidyl-1D-myo-inositol 4-phosphate (1-16:1, 2-18:1) [cell envelope] + phosphate [cell envelope] | several | - | INP51 [YIL002C] | -
PI 4-P phosphatase (1-16:1, 2-18:1), cell envelope (arm) | 1-phosphatidyl-1D-myo-inositol 4-phosphate (1-16:1, 2-18:1) + H2O => pmet_r_3149 | cell envelope | - | INP52 [YNL106C] or INP53 [YOR109W] | -
PI 4-P phosphatase (1-16:1, 2-18:1), cell envelope (No1) | 2.5253e-05 prot_P50942 [cytoplasm] + pmet_r_3149 [cell envelope] => 2 H+ [cell envelope] + 1-phosphatidyl-1D-myo-inositol (1-16:1, 2-18:1) [cell envelope] + phosphate [cell envelope] | several | - | INP52 [YNL106C] | -
PI 4-P phosphatase (1-16:1, 2-18:1), cell envelope (No2) | 2.5253e-05 prot_Q12271 [cytoplasm] + pmet_r_3149 [cell envelope] => 2 H+ [cell envelope] + 1-phosphatidyl-1D-myo-inositol (1-16:1, 2-18:1) [cell envelope] + phosphate [cell envelope] | several | - | INP53 [YOR109W] | -
PI 4,5-P2 phosphatase (1-16:1, 2-18:1), cell envelope (No2) | 2.5253e-05 prot_P50942 [cytoplasm] + pmet_r_3197 [cell envelope] => 2 H+ [cell envelope] + 1-phosphatidyl-1D-myo-inositol 4-phosphate (1-16:1, 2-18:1) [cell envelope] + phosphate [cell envelope] | several | - | INP52 [YNL106C] | -
PI 4,5-P2 phosphatase (1-16:1, 2-18:1), cell envelope (No3) | 2.5253e-05 prot_Q12271 [cytoplasm] + pmet_r_3197 [cell envelope] => 2 H+ [cell envelope] + 1-phosphatidyl-1D-myo-inositol 4-phosphate (1-16:1, 2-18:1) [cell envelope] + phosphate [cell envelope] | several | - | INP53 [YOR109W] | -
phosphatidylinositol 4-kinase (1-16:1, 2-18:1), cell envelope (No2) | 0.00010028 prot_P37297 [cytoplasm] + pmet_r_2825 [cell envelope] => ADP [cell envelope] + 1-phosphatidyl-1D-myo-inositol 4-phosphate (1-16:1, 2-18:1) [cell envelope] | several | - | STT4 [YLR305C] | -
PI 3-P phosphatase (1-16:1, 2-18:1), cell envelope (No2) | 2.5253e-05 prot_Q12271 [cytoplasm] + pmet_r_3117 [cell envelope] => 2 H+ [cell envelope] + 1-phosphatidyl-1D-myo-inositol (1-16:1, 2-18:1) [cell envelope] + phosphate [cell envelope] | several | - | INP53 [YOR109W] | -
PI 3,5-P2 phosphatase (1-16:1, 2-18:1), cell envelope (No2) | 2.5253e-05 prot_Q12271 [cytoplasm] + pmet_r_3181 [cell envelope] => 2 H+ [cell envelope] + phosphate [cell envelope] + 1-phosphatidyl-1D-myo-inositol 3-phosphate (1-16:1, 2-18:1) [cell envelope] | several | - | INP53 [YOR109W] | -
PI 3,5-P2 phosphatase (1-18:0, 2-18:1), cell envelope (arm) | H2O + 1-phosphatidyl-1D-myo-inositol 3,5-bisphosphate (1-18:0, 2-18:1) => pmet_r_3182 | cell envelope | - | INP52 [YNL106C] or INP53 [YOR109W] | -
PI 3,5-P2 phosphatase (1-18:0, 2-18:1), cell envelope (No1) | 2.5253e-05 prot_P50942 [cytoplasm] + pmet_r_3182 [cell envelope] => 2 H+ [cell envelope] + phosphate [cell envelope] + 1-phosphatidyl-1D-myo-inositol 3-phosphate (1-18:0, 2-18:1) [cell envelope] | several | - | INP52 [YNL106C] | -
PI 3-P phosphatase (1-18:0, 2-18:1), cell envelope (arm) | H2O + 1-phosphatidyl-1D-myo-inositol 3-phosphate (1-18:0, 2-18:1) => pmet_r_3118 | cell envelope | - | INP52 [YNL106C] or INP53 [YOR109W] | -
PI 3-P phosphatase (1-18:0, 2-18:1), cell envelope (No1) | 2.5253e-05 prot_P50942 [cytoplasm] + pmet_r_3118 [cell envelope] => 2 H+ [cell envelope] + 1-phosphatidyl-1D-myo-inositol (1-18:0, 2-18:1) [cell envelope] + phosphate [cell envelope] | several | - | INP52 [YNL106C] | -
phosphatidylinositol 4-kinase (1-18:0, 2-18:1), cell envelope (arm) | H+ + ATP + 1-phosphatidyl-1D-myo-inositol (1-18:0, 2-18:1) => pmet_r_2826 | cell envelope | - | LSB6 [YJL100W] or STT4 [YLR305C] | -
phosphatidylinositol 4-kinase (1-18:0, 2-18:1), cell envelope (No1) | 0.00010028 prot_P42951 [cytoplasm] + pmet_r_2826 [cell envelope] => ADP [cell envelope] + 1-phosphatidyl-1D-myo-inositol 4-phosphate (1-18:0, 2-18:1) [cell envelope] | several | - | LSB6 [YJL100W] | -
PI 4-P 5-kinase (1-18:0, 2-18:1), cell envelope (No1) | H+ [cell envelope] + ATP [cell envelope] + 1-phosphatidyl-1D-myo-inositol 4-phosphate (1-18:0, 2-18:1) [cell envelope] + 0.00015525 prot_P38994 [cytoplasm] => ADP [cell envelope] + 1-phosphatidyl-1D-myo-inositol 4,5-bisphosphate (1-18:0, 2-18:1) [cell envelope] | several | - | MSS4 [YDR208W] | -
PI 4,5-P2 phosphatase (1-18:0, 2-18:1), cell envelope (arm) | 1-phosphatidyl-1D-myo-inositol 4,5-bisphosphate (1-18:0, 2-18:1) + H2O => pmet_r_3198 | cell envelope | - | INP51 [YIL002C] or INP52 [YNL106C] or INP53 [YOR109W] | -
PI 4,5-P2 phosphatase (1-18:0, 2-18:1), cell envelope (No1) | 2.5253e-05 prot_P40559 [cytoplasm] + pmet_r_3198 [cell envelope] => 2 H+ [cell envelope] + 1-phosphatidyl-1D-myo-inositol 4-phosphate (1-18:0, 2-18:1) [cell envelope] + phosphate [cell envelope] | several | - | INP51 [YIL002C] | -
PI 4-P phosphatase (1-18:0, 2-18:1), cell envelope (arm) | 1-phosphatidyl-1D-myo-inositol 4-phosphate (1-18:0, 2-18:1) + H2O => pmet_r_3150 | cell envelope | - | INP52 [YNL106C] or INP53 [YOR109W] | -
PI 4-P phosphatase (1-18:0, 2-18:1), cell envelope (No1) | 2.5253e-05 prot_P50942 [cytoplasm] + pmet_r_3150 [cell envelope] => 2 H+ [cell envelope] + 1-phosphatidyl-1D-myo-inositol (1-18:0, 2-18:1) [cell envelope] + phosphate [cell envelope] | several | - | INP52 [YNL106C] | -
PI 4-P phosphatase (1-18:0, 2-18:1), cell envelope (No2) | 2.5253e-05 prot_Q12271 [cytoplasm] + pmet_r_3150 [cell envelope] => 2 H+ [cell envelope] + 1-phosphatidyl-1D-myo-inositol (1-18:0, 2-18:1) [cell envelope] + phosphate [cell envelope] | several | - | INP53 [YOR109W] | -
PI 4,5-P2 phosphatase (1-18:0, 2-18:1), cell envelope (No2) | 2.5253e-05 prot_P50942 [cytoplasm] + pmet_r_3198 [cell envelope] => 2 H+ [cell envelope] + 1-phosphatidyl-1D-myo-inositol 4-phosphate (1-18:0, 2-18:1) [cell envelope] + phosphate [cell envelope] | several | - | INP52 [YNL106C] | -
PI 4,5-P2 phosphatase (1-18:0, 2-18:1), cell envelope (No3) | 2.5253e-05 prot_Q12271 [cytoplasm] + pmet_r_3198 [cell envelope] => 2 H+ [cell envelope] + 1-phosphatidyl-1D-myo-inositol 4-phosphate (1-18:0, 2-18:1) [cell envelope] + phosphate [cell envelope] | several | - | INP53 [YOR109W] | -
phosphatidylinositol 4-kinase (1-18:0, 2-18:1), cell envelope (No2) | 0.00010028 prot_P37297 [cytoplasm] + pmet_r_2826 [cell envelope] => ADP [cell envelope] + 1-phosphatidyl-1D-myo-inositol 4-phosphate (1-18:0, 2-18:1) [cell envelope] | several | - | STT4 [YLR305C] | -
PI 3-P phosphatase (1-18:0, 2-18:1), cell envelope (No2) | 2.5253e-05 prot_Q12271 [cytoplasm] + pmet_r_3118 [cell envelope] => 2 H+ [cell envelope] + 1-phosphatidyl-1D-myo-inositol (1-18:0, 2-18:1) [cell envelope] + phosphate [cell envelope] | several | - | INP53 [YOR109W] | -
PI 3,5-P2 phosphatase (1-18:0, 2-18:1), cell envelope (No2) | 2.5253e-05 prot_Q12271 [cytoplasm] + pmet_r_3182 [cell envelope] => 2 H+ [cell envelope] + phosphate [cell envelope] + 1-phosphatidyl-1D-myo-inositol 3-phosphate (1-18:0, 2-18:1) [cell envelope] | several | - | INP53 [YOR109W] | -
PI 3,5-P2 phosphatase (1-18:1, 2-18:1), cell envelope (arm) | H2O + 1-phosphatidyl-1D-myo-inositol 3,5-bisphosphate (1-18:1, 2-18:1) => pmet_r_3183 | cell envelope | - | INP52 [YNL106C] or INP53 [YOR109W] | -
PI 3,5-P2 phosphatase (1-18:1, 2-18:1), cell envelope (No1) | 2.5253e-05 prot_P50942 [cytoplasm] + pmet_r_3183 [cell envelope] => 2 H+ [cell envelope] + phosphate [cell envelope] + 1-phosphatidyl-1D-myo-inositol 3-phosphate (1-18:1, 2-18:1) [cell envelope] | several | - | INP52 [YNL106C] | -
PI 3-P phosphatase (1-18:1, 2-18:1), cell envelope (arm) | H2O + 1-phosphatidyl-1D-myo-inositol 3-phosphate (1-18:1, 2-18:1) => pmet_r_3119 | cell envelope | - | INP52 [YNL106C] or INP53 [YOR109W] | -